# Nucleotide excision repair - Paracoccus alcaliphilus
KEGG pathway palp03420
Organism: Paracoccus alcaliphilus (Prokaryotes > Bacteria > Alphaproteobacteria > Paracoccus)
Derived from the reference map by orthology, which does not show that the pathway is active here.
Class: Genetic Information Processing > Replication and repair

[Genes]
ligA (JHW40_11730): NAD-dependent DNA ligase LigA [K01972; EC 6.5.1.2]
polA (JHW40_08965): DNA polymerase I [K02335; EC 2.7.7.7]
JHW40_01890: UvrD-helicase domain-containing protein [K03657; EC 5.6.2.4]
JHW40_12600: ATP-dependent helicase [K03657; EC 5.6.2.4]
JHW40_14855: AAA family ATPase [K03657; EC 5.6.2.4]
uvrA (JHW40_07135): excinuclease ABC subunit A [K03701]
uvrB (JHW40_17295): excinuclease ABC subunit B [K03702]
uvrC (JHW40_08870): excinuclease ABC subunit C [K03703]
mfd (JHW40_06865): transcription-repair coupling factor [K03723; EC 5.6.2.4]
